MapMan bin: Solute transport > channels > MIP family > small basic intrinsic protein (SIP)
Species: Physcomitrium patens
Database: MapMan bin assignment (PLAZA 5.0)
Identifier: 24.3.1.4
Parent bin: Solute transport > channels > MIP family

Genes assigned to this bin (2):
- LOC112274138 (aquaporin SIP1-1)
- LOC112295653 (aquaporin SIP1-1)
